Gemmobacter-aquarius (paromita98/RECONSTRUCTION-OF-GENOME-SCALE-METABOLIC-MODEL): anaerobic energy metabolism (invertebrates, cytosol)
Organism: Paragemmobacter aquarius
17 reactions and 6 genes.

1. ATP:pyruvate 2-O-phosphotransferase, EC 2.7.1.40
   H+ + ADP + Phosphoenolpyruvate → Pyruvate + ATP  (cytosol)
   Genes: NZ_CP028918_1_3354688_3356082
   KEGG R00200; MetaNetX MNXR103371

2. (S)-malate:NAD+ oxidoreductase, EC 1.1.1.37
   NAD + L-Malate ⇌ H+ + NADH + Oxaloacetate  (cytosol)
   Genes: NZ_CP028918_1_2715142_2716008
   KEGG R00342; MetaNetX MNXR101439

3. L-Aspartate:2-oxoglutarate aminotransferase, EC 2.6.1.1
   2-Oxoglutarate + L-Aspartate ⇌ L-Glutamate + Oxaloacetate  (cytosol)
   Genes: NZ_CP028918_1_2445599_2446780 or NZ_CP028918_1_351560_352732
   KEGG R00355; MetaNetX MNXR96079

4. L-Phenylalanine:2-oxoglutarate aminotransferase, EC 2.6.1.1, 2.6.1.57, 2.6.1.27
   2-Oxoglutarate + L-Phenylalanine ⇌ L-Glutamate + Phenylpyruvate  (cytosol)
   Genes: NZ_CP028918_1_2445599_2446780 or NZ_CP028918_1_351560_352732
   MetaNetX MNXR102631

5. L-Tyrosine:2-oxoglutarate aminotransferase, EC 2.6.1.1
   2-Oxoglutarate + L-Tyrosine ⇌ L-Glutamate + p-hydroxyphenylpyruvate  (cytosol)
   Genes: NZ_CP028918_1_2445599_2446780 or NZ_CP028918_1_351560_352732
   KEGG R00734; MetaNetX MNXR105000

6. L-Cysteine:2-oxoglutarate aminotransferase, EC 2.6.1.1
   2-Oxoglutarate + L-Cysteine ⇌ L-Glutamate + Mercaptopyruvate  (cytosol)
   Genes: NZ_CP028918_1_2445599_2446780 or NZ_CP028918_1_351560_352732
   KEGG R00895, R00896; MetaNetX MNXR96990

7. L-Cysteate:2-oxoglutarate aminotransferase, EC 2.6.1.1
   2-Oxoglutarate + L-Cysteate ⇌ L-Glutamate + 3-Sulfopyruvate  (cytosol)
   Genes: NZ_CP028918_1_2445599_2446780 or NZ_CP028918_1_351560_352732
   KEGG R02433; MetaNetX MNXR95161

8. 3-Sulfino-L-alanine:2-oxoglutarate aminotransferase, EC 2.6.1.1
   2-Oxoglutarate + 3-Sulfinoalanine ⇌ L-Glutamate + 3-Sulfinopyruvate  (cytosol)
   Genes: NZ_CP028918_1_2445599_2446780 or NZ_CP028918_1_351560_352732
   KEGG R02619; MetaNetX MNXR107620

9. L-erythro-4-Hydroxyglutamate:2-oxoglutarate aminotransferase, EC 2.6.1.1
   2-Oxoglutarate + (2S,4R)-2-amino-4-hydroxypentanedioate ⇌ L-Glutamate + (2R)-2-hydroxy-4-oxopentanedioate  (cytosol)
   Genes: NZ_CP028918_1_2445599_2446780 or NZ_CP028918_1_2468764_2468006 or NZ_CP028918_1_351560_352732

10. alanine racemase, EC 5.1.1.10, 5.1.1.1
   L-Alanine ⇌ D-Alanine  (cytosol)
   Genes: NZ_CP028918_1_2013497_2014519
   KEGG R00401; MetaNetX MNXR95693

11. GTP:pyruvate 2-O-phosphotransferase, EC 2.7.1.40
   H+ + Phosphoenolpyruvate + GDP → Pyruvate + GTP  (cytosol)
   Genes: NZ_CP028918_1_3354688_3356082
   KEGG R00430; MetaNetX MNXR100460

12. CTP:pyruvate 2-O-phosphotransferase, EC 2.7.1.40
   H+ + Phosphoenolpyruvate + CDP → Pyruvate + CTP  (cytosol)
   Genes: NZ_CP028918_1_3354688_3356082
   KEGG R00572; MetaNetX MNXR103373

13. UTP:pyruvate 2-O-phosphotransferase, EC 2.7.1.40
   H+ + UDP + Phosphoenolpyruvate → Pyruvate + UTP  (cytosol)
   Genes: NZ_CP028918_1_3354688_3356082
   KEGG R00659; MetaNetX MNXR103372

14. ITP:pyruvate 2-O-phosphotransferase, EC 2.7.1.40
   H+ + Phosphoenolpyruvate + IDP → Pyruvate + ITP  (cytosol)
   Genes: NZ_CP028918_1_3354688_3356082
   KEGG R00724; MetaNetX MNXR103374

15. dATP:pyruvate 2-O-phosphotransferase, EC 2.7.1.40
   H+ + Phosphoenolpyruvate + dADP → Pyruvate + dATP  (cytosol)
   Genes: NZ_CP028918_1_3354688_3356082
   KEGG R01138; MetaNetX MNXR97145

16. dGTP:pyruvate 2-O-phosphotransferase, EC 2.7.1.40
   H+ + Phosphoenolpyruvate + dGDP → Pyruvate + dGTP  (cytosol)
   Genes: NZ_CP028918_1_3354688_3356082
   KEGG R01858; MetaNetX MNXR95613

17. NTP:pyruvate O2-phosphotransferase, EC 2.7.1.40
   H+ + Phosphoenolpyruvate + NDP → Pyruvate + NTP  (cytosol)
   Genes: NZ_CP028918_1_3354688_3356082
   KEGG R02320; MetaNetX MNXR107441